One subsystem of Gut microbiome atlas model msp_0260, a genome-scale metabolic model of Prevotella lascolaii (metagenomic species pangenome msp_0260): 3 reactions.
The model file names no subsystems; reactions are grouped by the subsystem or pathway that their identifiers have in BiGG, VMH, KEGG or MetaCyc, so a group may be only a fragment of its pathway.

1. L-Glutamate racemase, EC 5.1.1.3
   L-Glutamate ⇌ D-Glutamate  (cytosol)

2. UDP-N-acetylmuramoyl-L-alanine:D-glutamate ligase(ADP-forming), EC 6.3.2.9
   ATP + D-Glutamate + UDP-N-acetylmuramoyl-L-alanine → ADP + Phosphate + H+ + UDP-N-acetylmuramoyl-L-alanyl-D-glutamate  (cytosol)

3. UDP-N-acetylmuramate:L-alanine ligase (ADP-forming), EC 6.3.2.8
   ATP + L-Alanine + UDP-MurNAc → ADP + Phosphate + H+ + UDP-N-acetylmuramoyl-L-alanine  (cytosol)

Subsystem: D-Glutamine and D-glutamate metabolism